Cell wall organisation > hemicellulose > xyloglucan > modification and degradation > 1,6-alpha-xylosidase
Chara braunii, MapMan bin assignment (PLAZA 5.0)

Identifier: 21.2.1.2.5
Parent bin: Cell wall organisation > hemicellulose > xyloglucan > modification and degradation

Genes assigned to this bin (1):
- CBR_g24401
